EMBL GEMs Chloroflexus islandicus isl 2: TCA cycle
Organism: Chloroflexus islandicus isl 2
4 reactions and 4 genes.
The model file names no subsystems; reactions are grouped by the subsystem or pathway that their identifiers have in BiGG, VMH, KEGG or MetaCyc, so a group may be only a fragment of its pathway.

1. FRD5, EC 1.3.99.1
   Fumarate + Menaquinol 6 -> Succinate + Menaquinone 6  (cytosol)

2. 2-oxoglutarate synthase (rev) (OOR3r), EC 1.2.7.3
   2-Oxoglutarate + Coenzyme A + H+ + Oxidized ferredoxin -> CO2 + Succinyl-CoA + Reduced ferredoxin  (cytosol)
   Genes: WP_066783509.1 and WP_066783510.1

3. Pyruvate carboxylase (PC), EC 6.4.1.1
   ATP + Bicarbonate + Pyruvate -> ADP + H+ + Oxaloacetate + Phosphate  (cytosol)
   Genes: WP_066783285.1

4. Pyruvate dehydrogenase (dihydrolipoamide dehydrogenase) reversible (PDHcr), EC 1.8.1.4
   Nicotinamide adenine dinucleotide + Dihydrolipoamide -> H+ + Nicotinamide adenine dinucleotide - reduced + Lipoamide  (cytosol)
   Genes: WP_066787662.1

Genes: WP_066783509.1, WP_066783510.1, WP_066783285.1, WP_066787662.1